MapMan bin: Carbohydrate metabolism > ribose metabolism > ribokinase
Species: Citrus clementina
Database: MapMan bin assignment (PLAZA 5.0)
Identifier: 3.8.1
Parent bin: Carbohydrate metabolism > ribose metabolism

Genes assigned to this bin (1):
- LOC18047138 (ribokinase)
